# Ubiquinone and other terpenoid-quinone biosynthesis - Geobacillus stearothermophilus
KEGG pathway gse00130
Organism: Geobacillus stearothermophilus (Prokaryotes > Bacteria > Bacilli > Geobacillus)
The steps and any description are KEGG's general ones. This genome's genes are matched to them by orthology.
Class: Metabolism > Metabolism of cofactors and vitamins

Ubiquinone (UQ), also called coenzyme Q, and plastoquinone (PQ) are electron carriers in oxidative phosphorylation and photosynthesis, respectively. The quinoid nucleus of ubiquinone is derived from the shikimate pathway; 4-hydroxybenzoate is directly formed from chorismate in bacteria, while it can be formed from either chorismate or tyrosine in yeast. The following biosynthesis of terpenoid moiety involves reactions of prenylation, decarboxylation, and three hydroxylations alternating with three methylations. The order of these reactions are somewhat different between bacteria and yeast. Phylloquinone (vitamin K1), menaquinone (vitamin K2), and tocopherol (vitamin E) are fat-soluble vitamins. Phylloquinone is a compound present in all photosynthetic plants serving as a cofactor for photosystem I-mediated electron transport. Menaquinone is an obligatory component of the electron-transfer pathway in bacteria.

## Menaquinone biosynthesis, chorismate (+ polyprenyl-PP) => menaquinol (module M00116, complete in this genome)
Step 1: Chorismate <=> Isochorismate (R01717, EC 5.4.4.2). Catalysed by menaquinone-specific isochorismate synthase: GT50_05960.
Step 2: Isochorismate => 2-Succinyl-5-enolpyruvyl-6-hydroxy-3-cyclohexene-1-carboxylate. Isochorismate + 2-Oxoglutarate <=> 2-Succinyl-5-enolpyruvyl-6-hydroxy-3-cyclohexene-1-carboxylate + CO2 (R08165, EC 2.2.1.9). Catalysed by 2-succinyl-5-enolpyruvyl-6-hydroxy-3-cyclohexene-1-carboxylate synthase: GT50_05955.
Step 3: 2-Succinyl-5-enolpyruvyl-6-hydroxy-3-cyclohexene-1-carboxylate => (1R,6R)-6-Hydroxy-2-succinylcyclohexa-2,4-diene-1-carboxylate. 2-Succinyl-5-enolpyruvyl-6-hydroxy-3-cyclohexene-1-carboxylate <=> (1R,6R)-6-Hydroxy-2-succinylcyclohexa-2,4-diene-1-carboxylate + Pyruvate (R08166, EC 4.2.99.20). Catalysed by 2-succinyl-6-hydroxy-2,4-cyclohexadiene-1-carboxylate synthase: GT50_05950.
Step 4: (1R,6R)-6-Hydroxy-2-succinylcyclohexa-2,4-diene-1-carboxylate => 2-Succinylbenzoate. 2-Succinylbenzoate + H2O <=> (1R,6R)-6-Hydroxy-2-succinylcyclohexa-2,4-diene-1-carboxylate (R04031, EC 4.2.1.113). Catalysed by o-succinylbenzoate synthase: GT50_14275.
Step 5: 2-Succinylbenzoate => 2-Succinylbenzoyl-CoA. ATP + 2-Succinylbenzoate + CoA <=> AMP + Diphosphate + 2-Succinylbenzoyl-CoA (R04030, EC 6.2.1.26). Catalysed by o-succinylbenzoate---CoA ligase: GT50_05940.
Step 6: 2-Succinylbenzoyl-CoA <=> 1,4-Dihydroxy-2-naphthoyl-CoA. 2-Succinylbenzoyl-CoA <=> 1,4-Dihydroxy-2-naphthoyl-CoA + H2O (R07263, EC 4.1.3.36). Catalysed by naphthoate synthase: GT50_05945.
Step 7: 1,4-Dihydroxy-2-naphthoyl-CoA => 1,4-Dihydroxy-2-naphthoate. 1,4-Dihydroxy-2-naphthoyl-CoA + H2O <=> 1,4-Dihydroxy-2-naphthoate + CoA (R07262, EC 3.1.2.28). Catalysed by 1,4-dihydroxy-2-naphthoyl-CoA hydrolase: GT50_19110.
Step 8: 1,4-Dihydroxy-2-naphthoate + all-trans-Polyprenyl diphosphate => Demethylmenaquinol. all-trans-Polyprenyl diphosphate + 1,4-Dihydroxy-2-naphthoate <=> Demethylmenaquinol + Diphosphate + CO2 (R10757, EC 2.5.1.74). Catalysed by 1,4-dihydroxy-2-naphthoate polyprenyltransferase: GT50_05965.
Step 9: Demethylmenaquinol => Menaquinol. Demethylmenaquinol + S-Adenosyl-L-methionine <=> Menaquinol + S-Adenosyl-L-homocysteine (R09736, EC 2.1.1.163). Catalysed by demethylmenaquinone methyltransferase / 2-methoxy-6-polyprenyl-1,4-benzoquinol methylase: GT50_16130.

## Further reactions
- 2-Methoxy-6-all-trans-polyprenyl-1,4-benzoquinol => 5-Methoxy-2-methyl-3-(all-trans-polyprenyl)benzene-1,4-diol. S-Adenosyl-L-methionine + 2-Methoxy-6-all-trans-polyprenyl-1,4-benzoquinol <=> S-Adenosyl-L-homocysteine + 5-Methoxy-2-methyl-3-(all-trans-polyprenyl)benzene-1,4-diol (R09737, EC 2.1.1.201). Catalysed by demethylmenaquinone methyltransferase / 2-methoxy-6-polyprenyl-1,4-benzoquinol methylase: GT50_16130.
- 2-Polyprenyl-6-methoxy-1,4-benzoquinone + S-Adenosyl-L-methionine <=> 2-Polyprenyl-3-methyl-6-methoxy-1,4-benzoquinone + S-Adenosyl-L-homocysteine (R08774). Catalysed by demethylmenaquinone methyltransferase / 2-methoxy-6-polyprenyl-1,4-benzoquinol methylase: GT50_16130.

## Compounds on the reference map, across all species
L-Tyrosine; 4-Hydroxybenzoate; p-Coumaroyl-CoA; Chorismate; Geranyl diphosphate; Geranylgeranyl diphosphate; Ubiquinol; trans-Cinnamate; Homogentisate; 4-Coumarate; Menaquinone; Isochorismate; 3-(4-Hydroxyphenyl)pyruvate; Phylloquinone; alpha-Tocopherol; gamma-Tocopherol; 2-Succinylbenzoate; 4-Hydroxybenzoyl-CoA; 2-Succinylbenzoyl-CoA; Phylloquinol; 1,4-Dihydroxy-2-naphthoate; (R)-3-(4-Hydroxyphenyl)lactate; 4-(beta-D-Glucosyloxy)benzoate; all-trans-Nonaprenyl diphosphate; Phytyl diphosphate; 2-Polyprenylphenol; (1R,6R)-6-Hydroxy-2-succinylcyclohexa-2,4-diene-1-carboxylate; Menaquinol; all-trans-Polyprenyl diphosphate; 4-Hydroxy-3-polyprenylbenzoate; Vitamin K1 epoxide; Spirodilactone; Geranylhydroquinone; 2-Phytyl-1,4-naphthoquinone; delta-Tocopherol; beta-Tocopherol; alpha-Tocotrienol; beta-Tocotrienol; gamma-Tocotrienol; delta-Tocotrienol; 1,4-Dihydroxy-2-naphthoyl-CoA; 2-Methyl-6-phytylquinol; 2,3-Dimethyl-5-phytylquinol; 2-Succinyl-5-enolpyruvyl-6-hydroxy-3-cyclohexene-1-carboxylate; Plastoquinol-9; Futalosine; Dehypoxanthine futalosine; Cyclic dehypoxanthine futalosine; 1,4-Dihydroxy-6-naphthoate; Shikonin; 2-Polyprenyl-6-hydroxyphenol; 2-Polyprenyl-6-methoxyphenol; 3,4-Dihydroxy-5-polyprenylbenzoate; 3-Methoxy-4-hydroxy-5-polyprenylbenzoate; 2-Methyl-6-solanyl-1,4-benzoquinol; Geranyl-hydroxybenzoate; 3''-Hydroxy-geranylhydroquinone; Deoxyshikonin; Dihydroechinofuran; Dihydroshikonofuran; Demethylmenaquinol; 2-Methoxy-6-all-trans-polyprenyl-1,4-benzoquinol; 5-Methoxy-2-methyl-3-(all-trans-polyprenyl)benzene-1,4-diol; 2,3-Epoxymenaquinone; 6-Geranylgeranyl-2-methylbenzene-1,4-diol; 6-Geranylgeranyl-2,3-dimethylbenzene-1,4-diol; 3-[(1-Carboxyvinyl)oxy]benzoate; 6-Amino-6-deoxyfutalosine; Demethylphylloquinol; 3-Demethylubiquinol; 2-Carboxy-1,4-naphthoquinone

## Modules complete in this genome
- Menaquinone biosynthesis, chorismate (+ polyprenyl-PP) => menaquinol (M00116)

## Related pathways
- Oxidative phosphorylation; Phenylalanine, tyrosine and tryptophan biosynthesis; Terpenoid backbone biosynthesis
